MapMan bin: Coenzyme metabolism > tetrahydrofolate metabolism > tetrahydrofolate (THF) interconversions > 10-formyl-THF synthetase
Species: Olea europaea
Database: MapMan bin assignment (PLAZA 5.0)
Identifier: 7.5.7.1
Parent bin: Coenzyme metabolism > tetrahydrofolate metabolism > tetrahydrofolate (THF) interconversions

Genes assigned to this bin (1):
- Oeu038860.1
